GMP biosynthesis in Araneus ventricosus

Class: Purine metabolism. Proteins placed by automatic annotation (unreviewed entries).

Other members. Genes: GMPS_1 (AVEN_265015_2, A0A4Y2EIE9), GMPS_1 (AVEN_265015_1, A0A4Y2EK75)
